A KEGG organism pathway
Organism: Puma concolor (puma) (Eukaryotes > Animals > Mammals > Carnivora)
Genes are placed on KEGG's reference pathway by orthology. The organism may not use every step.

Reactions
Capecitabine (JAN/USP/INN) => 5'-Deoxy-5-fluorocytidine. Capecitabine + H2O <=> 5'-Deoxy-5-fluorocytidine + 1-Pentanol + CO2 (R08220, EC 3.1.1.1). Catalysed by carboxylesterase 1: CES1 (112857217); carboxylesterase 2: CES2 (112857583).
Fluorouracil (JP19/USP/INN) => 5,6-Dihydro-5-fluorouracil. 5-FU + NADPH + H+ <=> 5,6-Dihydro-5-fluorouracil + NADP+ (R08226, EC 1.3.1.2). Catalysed by dihydropyrimidine dehydrogenase (NADP+): DPYD (112872134).
5,6-Dihydro-5-fluorouracil => alpha-Fluoro-beta-ureidopropionic acid. 5,6-Dihydro-5-fluorouracil + H2O <=> alpha-Fluoro-beta-ureidopropionic acid (R08227, EC 3.5.2.2). Catalysed by dihydropyrimidinase: DPYS (112859287).
alpha-Fluoro-beta-ureidopropionic acid => alpha-Fluoro-beta-alanine. alpha-Fluoro-beta-ureidopropionic acid + H2O <=> alpha-Fluoro-beta-alanine + CO2 + Ammonia (R08228, EC 3.5.1.6). Catalysed by beta-ureidopropionase: UPB1 (112870512).
Fluorouracil (JP19/USP/INN) <=> 5-Fluorouridine. 5-FU + alpha-D-Ribose 1-phosphate <=> 5-Fluorouridine + Orthophosphate (R08229, EC 2.4.2.3). Catalysed by uridine phosphorylase: UPP1 (112860043).
5-Fluorouridine => 5-Fluorouridine monophosphate. 5-Fluorouridine + ATP <=> 5-Fluorouridine monophosphate + ADP (R08232, EC 2.7.1.48). Catalysed by uridine kinase: UCK1 (112849778), UCKL1 (112869020), UCK2 (112864771).
5-Fluorouridine monophosphate => 5-Fluorouridine diphosphate. ATP + 5-Fluorouridine monophosphate <=> ADP + 5-Fluorouridine diphosphate (R11891, EC 2.7.4.14). Catalysed by UMP-CMP kinase: CMPK1 (112863597).
5-Fluorouridine diphosphate => 5-Fluorodeoxyuridine diphosphate. 5-Fluorodeoxyuridine diphosphate + Thioredoxin disulfide + H2O <=> 5-Fluorouridine diphosphate + Thioredoxin (R11893, EC 1.17.4.1). Catalysed by ribonucleoside-diphosphate reductase subunit M1: RRM1 (112866168); ribonucleoside-diphosphate reductase subunit M2: RRM2 (112864212), RRM2B (112859476).
5-Fluorodeoxyuridine diphosphate => 5-Fluorodeoxyuridine triphosphate. ATP + 5-Fluorodeoxyuridine diphosphate <=> ADP + 5-Fluorodeoxyuridine triphosphate (R11895, EC 2.7.4.6). Catalysed by nucleoside-diphosphate kinase: NME7 (112863111), NME6 (112852573), 112853670, NME4 (112859988).
5-Fluorodeoxyuridine triphosphate => 5-Fluorodeoxyuridine monophosphate. 5-Fluorodeoxyuridine triphosphate + H2O <=> 5-Fluorodeoxyuridine monophosphate + Diphosphate (R11896, EC 3.6.1.23). Catalysed by dUTP diphosphatase: DUT (112855381).
5-Fluorodeoxyuridine monophosphate => 5-Fluorodeoxyuridine diphosphate. ATP + 5-Fluorodeoxyuridine monophosphate <=> ADP + 5-Fluorodeoxyuridine diphosphate (R11892, EC 2.7.4.14). Catalysed by UMP-CMP kinase: CMPK1.
5-Fluorouridine diphosphate => 5-Fluorouridine triphosphate. ATP + 5-Fluorouridine diphosphate <=> ADP + 5-Fluorouridine triphosphate (R11894, EC 2.7.4.6). Catalysed by nucleoside-diphosphate kinase: NME7, NME6, 112853670, NME4.
Floxuridine (USP/INN) => 5-Fluorodeoxyuridine monophosphate. 5-Fluorodeoxyuridine + ATP <=> 5-Fluorodeoxyuridine monophosphate + ADP (R08233, EC 2.7.1.21). Catalysed by thymidine kinase: TK2 (112857207), TK1 (112864533).
Fluorouracil (JP19/USP/INN) => 5-Fluorouridine monophosphate. 5-FU + 5-Phospho-alpha-D-ribose 1-diphosphate <=> 5-Fluorouridine monophosphate + Diphosphate (R08231, EC 2.4.2.10). Catalysed by uridine monophosphate synthetase: UMPS (112849885).
Mercaptopurine (INN) => 6-Thiourate. 6-Mercaptopurine + 2 H2O + 2 Oxygen <=> 6-Thiourate + 2 Hydrogen peroxide (R08235, EC 1.17.3.2). Catalysed by xanthine dehydrogenase/oxidase: XDH (112864113).
Mercaptopurine (INN) => 6-Methylmercaptopurine. 6-Mercaptopurine + S-Adenosyl-L-methionine <=> 6-Methylmercaptopurine + S-Adenosyl-L-homocysteine (R08236, EC 2.1.1.67). Catalysed by thiopurine S-methyltransferase: TPMT (112853510).
6-Methylmercaptopurine => 6-Methylthiopurine 5'-monophosphate ribonucleotide. 6-Methylmercaptopurine + 5-Phospho-alpha-D-ribose 1-diphosphate <=> 6-Methylthiopurine 5'-monophosphate ribonucleotide + Diphosphate (R08238, EC 2.4.2.8). Catalysed by hypoxanthine phosphoribosyltransferase: HPRT1 (112863003), HPRT1 (112870640).
Mercaptopurine (INN) => 6-Thioinosine-5'-monophosphate. 6-Mercaptopurine + 5-Phospho-alpha-D-ribose 1-diphosphate <=> 6-Thioinosine-5'-monophosphate + Diphosphate (R08237, EC 2.4.2.8). Catalysed by hypoxanthine phosphoribosyltransferase: HPRT1.
6-Thioinosine-5'-monophosphate => 6-Methylthiopurine 5'-monophosphate ribonucleotide. 6-Thioinosine-5'-monophosphate + S-Adenosyl-L-methionine <=> 6-Methylthiopurine 5'-monophosphate ribonucleotide + S-Adenosyl-L-homocysteine (R08239, EC 2.1.1.67). Catalysed by thiopurine S-methyltransferase: TPMT.
6-Thioinosine-5'-monophosphate => 6-Thioxanthine 5'-monophosphate. 6-Thioinosine-5'-monophosphate + NAD+ + H2O <=> 6-Thioxanthine 5'-monophosphate + NADH + H+ (R08240, EC 1.1.1.205). Catalysed by IMP dehydrogenase: IMPDH2 (112853059), IMPDH1 (112866848).
6-Thioxanthine 5'-monophosphate => 6-Thioguanosine monophosphate. 6-Thioxanthine 5'-monophosphate + ATP + L-Glutamine + H2O <=> 6-Thioguanosine monophosphate + AMP + Diphosphate + L-Glutamate (R08244, EC 6.3.5.2). Catalysed by GMP synthase (glutamine-hydrolysing): GMPS (112849512).
6-Thioguanosine monophosphate => 6-Methylthioguanosine monophosphate. 6-Thioguanosine monophosphate + S-Adenosyl-L-methionine <=> 6-Methylthioguanosine monophosphate + S-Adenosyl-L-homocysteine (R08246, EC 2.1.1.67). Catalysed by thiopurine S-methyltransferase: TPMT.
6-Mercaptopurine ribonucleoside triphosphate => 6-Thioinosine-5'-monophosphate. 6-Mercaptopurine ribonucleoside triphosphate + H2O <=> 6-Thioinosine-5'-monophosphate + Diphosphate (R08243, EC 3.6.1.66). Catalysed by XTP/dITP diphosphohydrolase: ITPA (112869427).
Tioguanine (INN) => 6-Thioguanosine monophosphate. Thioguanine + 5-Phospho-alpha-D-ribose 1-diphosphate <=> 6-Thioguanosine monophosphate + Diphosphate (R08245, EC 2.4.2.8). Catalysed by hypoxanthine phosphoribosyltransferase: HPRT1.
Isoniazid (JP19/USP/INN) => N-Acetylisoniazid. Acetyl-CoA + Isoniazid <=> CoA + N-Acetylisoniazid (R08248, EC 2.3.1.5). Catalysed by arylamine N-acetyltransferase: 112858633.
N-Acetylisoniazid => Isonicotinic acid + Acetylhydrazine. N-Acetylisoniazid + H2O <=> Acetylhydrazine + Isonicotinic acid (R08249, EC 3.1.1.1). Catalysed by carboxylesterase 1: CES1.
Acetylhydrazine => N,N'-Diacetylhydrazine. Acetyl-CoA + Acetylhydrazine <=> CoA + N,N'-Diacetylhydrazine (R08250, EC 2.3.1.5). Catalysed by arylamine N-acetyltransferase: 112858633.
Hydrazine => Acetylhydrazine. Acetyl-CoA + Hydrazine <=> CoA + Acetylhydrazine (R11902, EC 2.3.1.5). Catalysed by arylamine N-acetyltransferase: 112858633.
Acetylhydrazine => Hepatotoxins. Acetylhydrazine + NADPH + H+ + Oxygen <=> Hepatotoxins + NADP+ + H2O (R11904, EC 1.14.14.-). Catalysed by cytochrome P450 family 2 subfamily E1: CYP2E1 (112854449).
Hepatotoxins => R-S-Glutathione. Hepatotoxins + Glutathione <=> R-S-Glutathione (R11905, EC 2.5.1.18). Catalysed by glutathione S-transferase: 112862317, GSTA4 (112862318), GSTM4 (112868743), 112862759, 112862760, 112870108, 112870111, 112870156, 112870274, 112870442, GSTM3 (112864766), MGST3 (112864814), MGST2 (112858545), GSTO1 (112854442), 112854568, MGST1 (112867595); glutathione S-transferase P: GSTP1 (112860551).
Isoniazid (JP19/USP/INN) => Hydrazine + Isonicotinic acid. Isoniazid + H2O <=> Isonicotinic acid + Hydrazine (R08251, EC 3.1.1.1). Catalysed by carboxylesterase 1: CES1.
Irinotecan (INN) => SN-38. Irinotecan + H2O <=> SN-38 + 1,4'-Bipiperidine-1'-carboxylic acid (R08255, EC 3.1.1.1). Catalysed by carboxylesterase 1: CES1; carboxylesterase 2: CES2.
SN-38 => SN38 glucuronide. SN-38 + UDP-glucuronate <=> SN38 glucuronide + UDP (R08259, EC 2.4.1.17). Catalysed by glucuronosyltransferase: 112858061, 112859076, 112867489, 112867499.
SN38 glucuronide => SN-38. SN38 glucuronide + H2O <=> SN-38 + D-Glucuronate (R08260, EC 3.2.1.31). Catalysed by beta-glucuronidase: GUSB (112860082).
NPC => SN-38. NPC + H2O <=> SN-38 + 4-Amino-1-piperidinecarboxylic acid (R08258, EC 3.1.1.1). Catalysed by carboxylesterase 1: CES1; carboxylesterase 2: CES2.
Isoniazid (JP19/USP/INN) => Isonicotinoyl radical. Isoniazid + Hydrogen peroxide <=> Isonicotinoyl radical + Diimine + 2 H2O (R11906, EC 1.11.2.2). Catalysed by myeloperoxidase: MPO (112855538).

Compounds on the reference map, across all species
NAD+; NADP+; R-S-Glutathione; 6-Mercaptopurine; 5-Fluorodeoxyuridine monophosphate; 6-Thioinosine-5'-monophosphate; Hydrazine; Fluoroacetate; Azathioprine; Isoniazid; Isonicotinic acid; Acetylhydrazine; N-Acetylisoniazid; Thioguanine; 5-FU; SN-38; SN38 glucuronide; 5-Fluorodeoxyuridine; Capecitabine; Tegafur; 5'-Deoxy-5-fluorouridine; Carmofur; APC; NPC; 6-Thiourate; 6-Methylmercaptopurine; 6-Methylthiopurine 5'-monophosphate ribonucleotide; 6-Mercaptopurine ribonucleoside 5'-diphosphate; 6-Mercaptopurine ribonucleoside triphosphate; 6-Thioxanthine 5'-monophosphate; 6-Thioguanosine monophosphate; 6-Methylthioguanosine monophosphate; 1-Methyl-4-nitroimidazole; N,N'-Diacetylhydrazine; Isonicotinylglycine; Isoniazid pyruvate; Isoniazid alpha-ketoglutaric acid; 5,6-Dihydro-5-fluorouracil; alpha-Fluoro-beta-ureidopropionic acid; alpha-Fluoro-beta-alanine; 5-Fluorouridine; 5-Fluorouridine monophosphate; 5'-Deoxy-5-fluorocytidine; Irinotecan; 5-Fluorouridine diphosphate; 5-Fluorouridine triphosphate; 5-Fluorodeoxyuridine diphosphate; 5-Fluorodeoxyuridine triphosphate; Isonicotinoyl radical; Hepatotoxins; Isonicotinoyl-NAD adduct; Isonicotinoyl-NADP adduct

Name of this pathway: Drug metabolism - other enzymes - Puma concolor (puma)
KEGG pathway pcoo00983
Class: Metabolism > Xenobiotics biodegradation and metabolism
